Transport reactions in Vulpes vulpes (part 15 of 20)
Subsystem of 9627 (GEMsforTrophicLevels), a genome-scale metabolic model of Vulpes vulpes. It holds 4157 reactions and 602 genes.

reaction | equation | compartment | EC | gene rule | PMID
MEV_Rt: Transport of (R)-Mevalonate | (R)-mevalonate [cytosol] ⇌ (R)-mevalonate [extracellular] | several | - | - | 3643925
NWHARGtd: Transport of N- (Omega)-Hydroxyarginine, Diffusion | N-(omega)-hydroxyarginine [cytosol] ⇌ N-(omega)-hydroxyarginine [extracellular] | several | - | - | -
pac: Transport of Phenylacetate by Diffusion | phenylacetate [cytosol] ⇌ phenylacetate [extracellular] | several | - | - | -
PCOLLG5HLYStd: Transport of Erythro-5-Hydroxy-L-Lysinium, Diffusion | L-hydroxylysine [cytosol] ⇌ L-hydroxylysine [extracellular] | several | - | - | -
PSERtr: Transport of O-Phospho-L-Serine, Diffusion | 3-phosphoserine [cytosol] ⇌ 3-phosphoserine [extracellular] | several | - | - | -
SACCRP_Lte: Transport of L-Saccharopinate, Intracellular | saccharopine [cytosol] ⇌ saccharopine [mitochondria] | several | - | - | -
SACCRP_Ltm: Transport of L-Saccharopinate, Extracellular | saccharopine [cytosol] ⇌ saccharopine [extracellular] | several | - | - | -
SEBACIDtd: Transport of Sebacic Acid by Diffusion | Sebacicacid [cytosol] ⇌ Sebacicacid [extracellular] | several | - | - | -
SUBEACtd: Transport of Suberic Acid by Diffusion | Suberic Acid [cytosol] ⇌ Suberic Acid [extracellular] | several | - | - | -
TETDECA511ACt: Transport of Cis-5, 8-Tetradecadienoic Acid, Active Transport | ATP [cytosol] + H2O [cytosol] + Cia-5,8, Tetradecadienoic Acid [cytosol] → ADP [cytosol] + H+ [cytosol] + Pi [cytosol] + Cia-5,8, Tetradecadienoic Acid [extracellular] | several | - | - | 24653705, 9831619, 5555776, 23104810
TETDECA511ACtd: Transport of Cis-5, 8-Tetradecadienoic Acid, Diffusion | Cia-5,8, Tetradecadienoic Acid [cytosol] ⇌ Cia-5,8, Tetradecadienoic Acid [extracellular] | several | - | - | -
THRNTt: Transport of L-Threonate by Active Transport | ATP [cytosol] + H2O [cytosol] + threonate [cytosol] → ADP [cytosol] + H+ [cytosol] + Pi [cytosol] + threonate [extracellular] | several | - | - | 10420182
URCANt: Transport of Urocanate | urocanate [cytosol] ⇌ urocanate [extracellular] | several | - | - | -
WHARACHDtr: Transport of W-Hydroxyl Arachidonic Acid, Intracellular | 10-HETE [endoplasmic reticulum] + ATP [endoplasmic reticulum] + H2O [endoplasmic reticulum] → 10-HETE [cytosol] + ADP [endoplasmic reticulum] + H+ [endoplasmic reticulum] + Pi [endoplasmic reticulum] | several | - | - | 24653705, 9831619, 5555776, 23104810
ACILEtm: Transport of Acetyl Isoleucine, Intracellular | Acetyl Isoleucine (Chemspider Id: 9964364) [mitochondria] ⇌ Acetyl Isoleucine (Chemspider Id: 9964364) [cytosol] | several | - | - | -
ACILEte: Transport of Acetyl Isoleucine, Extracellular | Acetyl Isoleucine (Chemspider Id: 9964364) [cytosol] ⇌ Acetyl Isoleucine (Chemspider Id: 9964364) [extracellular] | several | - | - | -
ACLEUtm: Transport of Acetyl Leucine, Intracellular | N-Acetylleucine [mitochondria] ⇌ N-Acetylleucine [cytosol] | several | - | - | -
ACLEUte: Transport of Acetyl Leucine, Extracellular | N-Acetylleucine [cytosol] ⇌ N-Acetylleucine [extracellular] | several | - | - | -
ACHOMtm: Transport of Acetyl Homoserine, Intracellular | Acetylhomoserine [mitochondria] ⇌ Acetylhomoserine [cytosol] | several | - | - | -
ACHOMte: Transport of Acetyl Homoserine, Extracellular | Acetylhomoserine [cytosol] ⇌ Acetylhomoserine [extracellular] | several | - | - | -
PHACGLYt: Transport of Phenylacetylglycine, Extracellular | Phenylacetylglycine_phacgly [cytosol] ⇌ Phenylacetylglycine_phacgly [extracellular] | several | - | - | -
ESTRIOLATP: Transport of Estriol | ATP [cytosol] + estriol [cytosol] + H2O [cytosol] → ADP [cytosol] + estriol [extracellular] + H+ [cytosol] + Pi [cytosol] | several | - | - | -
ALPA_HStc: Intracellular Transport of Lysophosphatidic Acid | Lysophosphatidic Acid [peroxisome] ⇌ Lysophosphatidic Acid [cytosol] | several | - | - | -
INDOLEup: Indole Uptake into the Liver | Indole [extracellular] → Indole [cytosol] | several | - | - | 21343587
PCRESOLup: P-Cresol Uptake into the Liver | P-Cresol [extracellular] → P-Cresol [cytosol] | several | - | - | 21343587
TREt: Transport of Trehalose, Reversible | trehalose [extracellular] ⇌ trehalose [cytosol] | several | - | - | 12065209
C05300t: Transport of 16Alpha-Hydroxyestrone | 16alpha-hydroxyestrone [cytosol] ⇌ 16alpha-hydroxyestrone [extracellular] | several | - | - | 24870542
MALTTTRt: Transport of Maltotetraose, Reversible | maltotetraose [extracellular] ⇌ maltotetraose [cytosol] | several | - | - | 24870542
DHBPTt: Transport of 6,7-Dihydrobiopterin | dihydrobiopterin [cytosol] ⇌ dihydrobiopterin [extracellular] | several | - | - | 24870542
ALAARGCYSt: Transport of AlaArgCys, Extracellular | H+ [extracellular] + Alanyl-Arginyl-Cysteine [extracellular] ⇌ H+ [cytosol] + Alanyl-Arginyl-Cysteine [cytosol] | several | - | SLC15A1 or SLC15A2 | -
ALAARGGLYt: Transport of AlaArgGly, Extracellular | H+ [extracellular] + Alanyl-Arginyl-Glycine [extracellular] ⇌ H+ [cytosol] + Alanyl-Arginyl-Glycine [cytosol] | several | - | SLC15A1 or SLC15A2 | -
ALAASNLEUt: Transport of AlaAsnLeu, Extracellular | H+ [extracellular] + Alanyl-Asparaginyl-Leucine [extracellular] ⇌ H+ [cytosol] + Alanyl-Asparaginyl-Leucine [cytosol] | several | - | SLC15A1 or SLC15A2 | -
ALAGLYLYSt: Transport of AlaGlyLys, Extracellular | H+ [extracellular] + Alanyl-Glycyl-Lysine [extracellular] ⇌ H+ [cytosol] + Alanyl-Glycyl-Lysine [cytosol] | several | - | SLC15A1 or SLC15A2 | -
ALAHISALAt: Transport of AlaHisAla, Extracellular | H+ [extracellular] + Alanyl-Histidyl-Alanine [extracellular] ⇌ H+ [cytosol] + Alanyl-Histidyl-Alanine [cytosol] | several | - | SLC15A1 or SLC15A2 | -
ALALYSTHRt: Transport of AlaLysThr, Extracellular | H+ [extracellular] + Alanyl-Lysine-Threonine [extracellular] ⇌ H+ [cytosol] + Alanyl-Lysine-Threonine [cytosol] | several | - | SLC15A1 or SLC15A2 | -
ARGALAALAt: Transport of ArgAlaAla, Extracellular | H+ [extracellular] + Arginyl-Alanyl-Alanine [extracellular] ⇌ H+ [cytosol] + Arginyl-Alanyl-Alanine [cytosol] | several | - | SLC15A1 or SLC15A2 | -
ARGALAPHEt: Transport of ArgAlaPhe, Extracellular | H+ [extracellular] + Arginyl-Alanine-Phenylalanine [extracellular] ⇌ H+ [cytosol] + Arginyl-Alanine-Phenylalanine [cytosol] | several | - | SLC15A1 or SLC15A2 | -
ARGALATHRt: Transport of ArgAlaThr, Extracellular | H+ [extracellular] + Arginyl-Alanyl-Threonine [extracellular] ⇌ H+ [cytosol] + Arginyl-Alanyl-Threonine [cytosol] | several | - | SLC15A1 or SLC15A2 | -
ARGARGt: Transport of ArgArg, Extracellular | H+ [extracellular] + Arginyl-Arginine [extracellular] ⇌ H+ [cytosol] + Arginyl-Arginine [cytosol] | several | - | SLC15A1 or SLC15A2 | -
ARGARGLYSt: Transport of ArgArgLys, Extracellular | H+ [extracellular] + Arginyl-Arginyl-Lysine [extracellular] ⇌ H+ [cytosol] + Arginyl-Arginyl-Lysine [cytosol] | several | - | SLC15A1 or SLC15A2 | -
ARGARGMETt: Transport of ArgArgMet, Extracellular | H+ [extracellular] + Arginyl-Arginyl-Metheonine [extracellular] ⇌ H+ [cytosol] + Arginyl-Arginyl-Metheonine [cytosol] | several | - | SLC15A1 or SLC15A2 | -
ARGCYSGLYt: Transport of ArgCysGly, Extracellular | H+ [extracellular] + Arginyl-Cystinyl-Glycine [extracellular] ⇌ H+ [cytosol] + Arginyl-Cystinyl-Glycine [cytosol] | several | - | SLC15A1 or SLC15A2 | -
ARGCYSSERt: Transport of ArgCysSer, Extracellular | H+ [extracellular] + Arginyl-Cystinyl-Serine [extracellular] ⇌ H+ [cytosol] + Arginyl-Cystinyl-Serine [cytosol] | several | - | SLC15A1 or SLC15A2 | -
ARGGLUGLUt: Transport of ArgGluGlu, Extracellular | H+ [extracellular] + Arginyl-Glutamyl-Glutamate [extracellular] ⇌ H+ [cytosol] + Arginyl-Glutamyl-Glutamate [cytosol] | several | - | SLC15A1 or SLC15A2 | -
ARGGLUPROt: Transport of ArgGluPro, Extracellular | H+ [extracellular] + Arginyl-Glutamyl-Proline [extracellular] ⇌ H+ [cytosol] + Arginyl-Glutamyl-Proline [cytosol] | several | - | SLC15A1 or SLC15A2 | -
ARGGLYGLYt: Transport of ArgGlyGly, Extracellular | H+ [extracellular] + Arginyl-Glycyl-Glycine [extracellular] ⇌ H+ [cytosol] + Arginyl-Glycyl-Glycine [cytosol] | several | - | SLC15A1 or SLC15A2 | -
ARGHISTHRt: Transport of ArgHisThr, Extracellular | H+ [extracellular] + Arginyl-Histidyl-Threonine [extracellular] ⇌ H+ [cytosol] + Arginyl-Histidyl-Threonine [cytosol] | several | - | SLC15A1 or SLC15A2 | -
ARGLEUPHEt: Transport of ArgLeuPhe, Extracellular | H+ [extracellular] + Arginyl-Leucyl-Phenylalanine [extracellular] ⇌ H+ [cytosol] + Arginyl-Leucyl-Phenylalanine [cytosol] | several | - | SLC15A1 or SLC15A2 | -
ARGLYSASPt: Transport of ArgLysAsp, Extracellular | H+ [extracellular] + Arginyl-Lysyl-Aspartate [extracellular] ⇌ H+ [cytosol] + Arginyl-Lysyl-Aspartate [cytosol] | several | - | SLC15A1 or SLC15A2 | -
ARGPHEARGt: Transport of ArgPheArg, Extracellular | H+ [extracellular] + Arginyl-Phenylalanine-Arginine [extracellular] ⇌ H+ [cytosol] + Arginyl-Phenylalanine-Arginine [cytosol] | several | - | SLC15A1 or SLC15A2 | -
ARGPROMETt: Transport of ArgProMet, Extracellular | H+ [extracellular] + Arginyl-Prolyl-Methionine [extracellular] ⇌ H+ [cytosol] + Arginyl-Prolyl-Methionine [cytosol] | several | - | SLC15A1 or SLC15A2 | -
ARGPROTHRt: Transport of ArgProThr, Extracellular | H+ [extracellular] + Arginyl-Prolyl-Threonine [extracellular] ⇌ H+ [cytosol] + Arginyl-Prolyl-Threonine [cytosol] | several | - | SLC15A1 or SLC15A2 | -
ARGSERSERt: Transport of ArgSerSer, Extracellular | H+ [extracellular] + Arginyl-Seryl-Serine [extracellular] ⇌ H+ [cytosol] + Arginyl-Seryl-Serine [cytosol] | several | - | SLC15A1 or SLC15A2 | -
ARGTYRVALt: Transport of ArgtyrVal, Extracellular | H+ [extracellular] + Argtyrval [extracellular] ⇌ H+ [cytosol] + Argtyrval [cytosol] | several | - | SLC15A1 or SLC15A2 | -
ARGVALCYSt: Transport of ArgValCys, Extracellular | H+ [extracellular] + Arginyl-Valyl-Cysteine [extracellular] ⇌ H+ [cytosol] + Arginyl-Valyl-Cysteine [cytosol] | several | - | SLC15A1 or SLC15A2 | -
ARGVALTRPt: Transport of ArgValTrp, Extracellular | H+ [extracellular] + Arginyl-Valyl-Tryptophan [extracellular] ⇌ H+ [cytosol] + Arginyl-Valyl-Tryptophan [cytosol] | several | - | SLC15A1 or SLC15A2 | -
ASNASNARGt: Transport of AsnAsnArg, Extracellular | H+ [extracellular] + Asparaginyl-Asparaginyl-Arginine [extracellular] ⇌ H+ [cytosol] + Asparaginyl-Asparaginyl-Arginine [cytosol] | several | - | SLC15A1 or SLC15A2 | -
ASNCYSCYSt: Transport of AsnCysCys, Extracellular | H+ [extracellular] + Asparaginyl-Cysteinyl-Cysteine [extracellular] ⇌ H+ [cytosol] + Asparaginyl-Cysteinyl-Cysteine [cytosol] | several | - | SLC15A1 or SLC15A2 | -
ASNMETPROt: Transport of AsnMetPro, Extracellular | H+ [extracellular] + Asparaginyl-Methionyl-Proline [extracellular] ⇌ H+ [cytosol] + Asparaginyl-Methionyl-Proline [cytosol] | several | - | SLC15A1 or SLC15A2 | -
ASNPHEASPt: Transport of AsnPheAsp, Extracellular | H+ [extracellular] + Asparaginyl-Phenylalanyl-Aspartate [extracellular] ⇌ H+ [cytosol] + Asparaginyl-Phenylalanyl-Aspartate [cytosol] | several | - | SLC15A1 or SLC15A2 | -
ASNPHECYSt: Transport of AsnPheCys, Extracellular | H+ [extracellular] + Asparaginyl-Phenylalanyl-Cysteine [extracellular] ⇌ H+ [cytosol] + Asparaginyl-Phenylalanyl-Cysteine [cytosol] | several | - | SLC15A1 or SLC15A2 | -
ASNTYRGLYt: Transport of AsntyrGly, Extracellular | H+ [extracellular] + Asparaginyl-Tyrosyl-Glycine [extracellular] ⇌ H+ [cytosol] + Asparaginyl-Tyrosyl-Glycine [cytosol] | several | - | SLC15A1 or SLC15A2 | -
ASNTYRPHEt: Transport of AsntyrPhe, Extracellular | H+ [extracellular] + Asparaginyl-Tyrosyl-Phenylalanine [extracellular] ⇌ H+ [cytosol] + Asparaginyl-Tyrosyl-Phenylalanine [cytosol] | several | - | SLC15A1 or SLC15A2 | -
ASNTYRTHRt: Transport of AsntyrThr, Extracellular | H+ [extracellular] + Asparaginyl-Tyrosyl-Threonine [extracellular] ⇌ H+ [cytosol] + Asparaginyl-Tyrosyl-Threonine [cytosol] | several | - | SLC15A1 or SLC15A2 | -
ASPALAARGt: Transport of AspAlaArg, Extracellular | H+ [extracellular] + Asparaginyl-Alanyl-Arginine [extracellular] ⇌ H+ [cytosol] + Asparaginyl-Alanyl-Arginine [cytosol] | several | - | SLC15A1 or SLC15A2 | -
ASPASNGLUt: Transport of AspAsnGlu, Extracellular | H+ [extracellular] + Aspartyl-Asparaginyl-Glutamate [extracellular] ⇌ H+ [cytosol] + Aspartyl-Asparaginyl-Glutamate [cytosol] | several | - | SLC15A1 or SLC15A2 | -
ASPGLUt: Transport of AspGlu, Extracellular | H+ [extracellular] + Aspartyl-Glutamate [extracellular] ⇌ H+ [cytosol] + Aspartyl-Glutamate [cytosol] | several | - | SLC15A1 or SLC15A2 | -
ASPGLUPROt: Transport of AspGluPro, Extracellular | H+ [extracellular] + Aspartyl-Glutamyl-Proline [extracellular] ⇌ H+ [cytosol] + Aspartyl-Glutamyl-Proline [cytosol] | several | - | SLC15A1 or SLC15A2 | -
ASPGLUTRPt: Transport of AspGluTrp, Extracellular | H+ [extracellular] + Aspartyl-Glutamyl-Tryptophan [extracellular] ⇌ H+ [cytosol] + Aspartyl-Glutamyl-Tryptophan [cytosol] | several | - | SLC15A1 or SLC15A2 | -
ASPHISCYSt: Transport of AspHisCys, Extracellular | H+ [extracellular] + Aspartyl-Histidyl-Cysteine [extracellular] ⇌ H+ [cytosol] + Aspartyl-Histidyl-Cysteine [cytosol] | several | - | SLC15A1 or SLC15A2 | -
ASPHISPROt: Transport of AspHisPro, Extracellular | H+ [extracellular] + Aspartyl-Histidyl-Proline [extracellular] ⇌ H+ [cytosol] + Aspartyl-Histidyl-Proline [cytosol] | several | - | SLC15A1 or SLC15A2 | -
ASPLYSGLUt: Transport of AspLysGlu, Extracellular | H+ [extracellular] + Aspartyl-Lysyl-Glutamate [extracellular] ⇌ H+ [cytosol] + Aspartyl-Lysyl-Glutamate [cytosol] | several | - | SLC15A1 or SLC15A2 | -
ASPLYSHISt: Transport of AspLysHis, Extracellular | H+ [extracellular] + Aspartyl-Lysyl-Histidine [extracellular] ⇌ H+ [cytosol] + Aspartyl-Lysyl-Histidine [cytosol] | several | - | SLC15A1 or SLC15A2 | -
ASPMETASPt: Transport of AspMetAsp, Extracellular | H+ [extracellular] + Aspartyl-Methionyl-Aspartate [extracellular] ⇌ H+ [cytosol] + Aspartyl-Methionyl-Aspartate [cytosol] | several | - | SLC15A1 or SLC15A2 | -
ASPPROLYSt: Transport of AspProLys, Extracellular | H+ [extracellular] + Aspartyl-Prolyl-Lysine [extracellular] ⇌ H+ [cytosol] + Aspartyl-Prolyl-Lysine [cytosol] | several | - | SLC15A1 or SLC15A2 | -
ASPVALASNt: Transport of AspValAsn, Extracellular | H+ [extracellular] + Aspartyl-Valyl-Asparagine [extracellular] ⇌ H+ [cytosol] + Aspartyl-Valyl-Asparagine [cytosol] | several | - | SLC15A1 or SLC15A2 | -
CYSASNMETt: Transport of CysAsnMet, Extracellular | H+ [extracellular] + Cystyl-Asparaginyl-Methionine [extracellular] ⇌ H+ [cytosol] + Cystyl-Asparaginyl-Methionine [cytosol] | several | - | SLC15A1 or SLC15A2 | -
CYSASPPHEt: Transport of CysAspPhe, Extracellular | H+ [extracellular] + Cystyl-Aspartyl-Phenylalanine [extracellular] ⇌ H+ [cytosol] + Cystyl-Aspartyl-Phenylalanine [cytosol] | several | - | SLC15A1 or SLC15A2 | -
CYSCYSt: Transport of CysCys, Extracellular | H+ [extracellular] + Cystyl-Cysteine [extracellular] ⇌ H+ [cytosol] + Cystyl-Cysteine [cytosol] | several | - | SLC15A1 or SLC15A2 | -
CYSGLNMETt: Transport of CysGlnMet, Extracellular | H+ [extracellular] + Cystyl-Glutaminyl-Methionine [extracellular] ⇌ H+ [cytosol] + Cystyl-Glutaminyl-Methionine [cytosol] | several | - | SLC15A1 or SLC15A2 | -
CYSGLUHISt: Transport of CysGluHis, Extracellular | H+ [extracellular] + Cystyl-Glutamyl-Histidine [extracellular] ⇌ H+ [cytosol] + Cystyl-Glutamyl-Histidine [cytosol] | several | - | SLC15A1 or SLC15A2 | -
CYSGLUTRPt: Transport of CysGluTrp, Extracellular | H+ [extracellular] + Cystyl-Glutamyl-Tryptophan [extracellular] ⇌ H+ [cytosol] + Cystyl-Glutamyl-Tryptophan [cytosol] | several | - | SLC15A1 or SLC15A2 | -
CYSLEUTHRt: Transport of CysLeuThr, Extracellular | H+ [extracellular] + Cystyl-Leucyl-Threonine [extracellular] ⇌ H+ [cytosol] + Cystyl-Leucyl-Threonine [cytosol] | several | - | SLC15A1 or SLC15A2 | -
CYSSERMETt: Transport of CysSerMet, Extracellular | H+ [extracellular] + Cystyl-Seryl-Methionine [extracellular] ⇌ H+ [cytosol] + Cystyl-Seryl-Methionine [cytosol] | several | - | SLC15A1 or SLC15A2 | -
CYSTYRASNt: Transport of CystyrAsn, Extracellular | H+ [extracellular] + Cystyl-Tyrosyl-Asparagine [extracellular] ⇌ H+ [cytosol] + Cystyl-Tyrosyl-Asparagine [cytosol] | several | - | SLC15A1 or SLC15A2 | -
GLNASNGLNt: Transport of GlnAsnGln, Extracellular | H+ [extracellular] + Glutaminyl-Asparaginyl-Glutamine [extracellular] ⇌ H+ [cytosol] + Glutaminyl-Asparaginyl-Glutamine [cytosol] | several | - | SLC15A1 or SLC15A2 | -
GLNHISHISt: Transport of GlnHisHis, Extracellular | H+ [extracellular] + Glutaminyl-Histidyl-Histidine [extracellular] ⇌ H+ [cytosol] + Glutaminyl-Histidyl-Histidine [cytosol] | several | - | SLC15A1 or SLC15A2 | -
GLNHISLYSt: Transport of GlnHisLys, Extracellular | H+ [extracellular] + Glutaminyl-Histidyl-Lysine [extracellular] ⇌ H+ [cytosol] + Glutaminyl-Histidyl-Lysine [cytosol] | several | - | SLC15A1 or SLC15A2 | -
GLNLYSLYSt: Transport of GlnLysLys, Extracellular | H+ [extracellular] + Glutaminyl-Lysyl-Lysine [extracellular] ⇌ H+ [cytosol] + Glutaminyl-Lysyl-Lysine [cytosol] | several | - | SLC15A1 or SLC15A2 | -
GLNLYSTRPt: Transport of GlnLysTrp, Extracellular | H+ [extracellular] + Glutaminyl-Lysyl-Tryptophan [extracellular] ⇌ H+ [cytosol] + Glutaminyl-Lysyl-Tryptophan [cytosol] | several | - | SLC15A1 or SLC15A2 | -
GLNPROGLUt: Transport of GlnProGlu, Extracellular | H+ [extracellular] + Glutaminyl-Prolyl-Glutamate [extracellular] ⇌ H+ [cytosol] + Glutaminyl-Prolyl-Glutamate [cytosol] | several | - | SLC15A1 or SLC15A2 | -
GLNTRPGLUt: Transport of GlnTrpGlu, Extracellular | H+ [extracellular] + Glutaminyl-Tryptophanyl-Glutamate [extracellular] ⇌ H+ [cytosol] + Glutaminyl-Tryptophanyl-Glutamate [cytosol] | several | - | SLC15A1 or SLC15A2 | -
GLNTYRLEUt: Transport of GlntyrLeu, Extracellular | H+ [extracellular] + Glutaminyl-Tyrosyl-Leucine [extracellular] ⇌ H+ [cytosol] + Glutaminyl-Tyrosyl-Leucine [cytosol] | several | - | SLC15A1 or SLC15A2 | -
GLUARGLEUt: Transport of GluArgLeu, Extracellular | H+ [extracellular] + Glutaminyl-Arginyl-Leucine [extracellular] ⇌ H+ [cytosol] + Glutaminyl-Arginyl-Leucine [cytosol] | several | - | SLC15A1 or SLC15A2 | -
GLUASNLEUt: Transport of GluAsnLeu, Extracellular | H+ [extracellular] + Glutaminyl-Asparaginyl-Leucine [extracellular] ⇌ H+ [cytosol] + Glutaminyl-Asparaginyl-Leucine [cytosol] | several | - | SLC15A1 or SLC15A2 | -
GLUGLUt: Transport of GluGlu, Extracellular | H+ [extracellular] + Glutamyl-Glutamate [extracellular] ⇌ H+ [cytosol] + Glutamyl-Glutamate [cytosol] | several | - | SLC15A1 or SLC15A2 | -
GLUILELYSt: Transport of GluIleLys, Extracellular | H+ [extracellular] + Glutamyl-Isoleucyl-Lysine [extracellular] ⇌ H+ [cytosol] + Glutamyl-Isoleucyl-Lysine [cytosol] | several | - | SLC15A1 or SLC15A2 | -
GLULEUt: Transport of GluLeu, Extracellular | H+ [extracellular] + Glutamyl-Leucine [extracellular] ⇌ H+ [cytosol] + Glutamyl-Leucine [cytosol] | several | - | SLC15A1 or SLC15A2 | -
GLUMETt: Transport of GluMet, Extracellular | H+ [extracellular] + Glutamyl-Methionine [extracellular] ⇌ H+ [cytosol] + Glutamyl-Methionine [cytosol] | several | - | SLC15A1 or SLC15A2 | -
GLUMETHISt: Transport of GluMetHis, Extracellular | H+ [extracellular] + Glutamyl-Methioninyl-Histidine [extracellular] ⇌ H+ [cytosol] + Glutamyl-Methioninyl-Histidine [cytosol] | several | - | SLC15A1 or SLC15A2 | -
GLUTHRt: Transport of GluThr, Extracellular | H+ [extracellular] + Glutamyl-Threonine [extracellular] ⇌ H+ [cytosol] + Glutamyl-Threonine [cytosol] | several | - | SLC15A1 or SLC15A2 | -
GLUTHRLYSt: Transport of GluThrLys, Extracellular | H+ [extracellular] + Glutamyl-Threonyl-Lysine [extracellular] ⇌ H+ [cytosol] + Glutamyl-Threonyl-Lysine [cytosol] | several | - | SLC15A1 or SLC15A2 | -
GLUTRPALAt: Transport of GluTrpAla, Extracellular | H+ [extracellular] + Glutamyl-Tryptophanyl-Alanine [extracellular] ⇌ H+ [cytosol] + Glutamyl-Tryptophanyl-Alanine [cytosol] | several | - | SLC15A1 or SLC15A2 | -
GLYHISASNt: Transport of GlyHisAsn, Extracellular | H+ [extracellular] + Glycyl-Histidyl-Asparagine [extracellular] ⇌ H+ [cytosol] + Glycyl-Histidyl-Asparagine [cytosol] | several | - | SLC15A1 or SLC15A2 | -
GLYHISLYSt: Transport of GlyHisLys, Extracellular | H+ [extracellular] + Glycyl-Histidyl-Lysine [extracellular] ⇌ H+ [cytosol] + Glycyl-Histidyl-Lysine [cytosol] | several | - | SLC15A1 or SLC15A2 | -
GLYLYSCYSt: Transport of GlyLysCys, Extracellular | H+ [extracellular] + Glycyl-Lysyl-Cysteine [extracellular] ⇌ H+ [cytosol] + Glycyl-Lysyl-Cysteine [cytosol] | several | - | SLC15A1 or SLC15A2 | -
GLYLYSPHEt: Transport of GlyLysPhe, Extracellular | H+ [extracellular] + Glycyl-Lysyl-Phenylalanine [extracellular] ⇌ H+ [cytosol] + Glycyl-Lysyl-Phenylalanine [cytosol] | several | - | SLC15A1 or SLC15A2 | -
GLYTYRLYSt: Transport of GlytyrLys, Extracellular | H+ [extracellular] + Glycyl-Tyrosyl-Lysine [extracellular] ⇌ H+ [cytosol] + Glycyl-Tyrosyl-Lysine [cytosol] | several | - | SLC15A1 or SLC15A2 | -
GLYVALHISt: Transport of GlyValHis, Extracellular | H+ [extracellular] + Glycyl-Valyl-Histidine [extracellular] ⇌ H+ [cytosol] + Glycyl-Valyl-Histidine [cytosol] | several | - | SLC15A1 or SLC15A2 | -
HISARGCYSt: Transport of HisArgCys, Extracellular | H+ [extracellular] + Histidyl-Arginyl-Cysteine [extracellular] ⇌ H+ [cytosol] + Histidyl-Arginyl-Cysteine [cytosol] | several | - | SLC15A1 or SLC15A2 | -
HISARGSERt: Transport of HisArgSer, Extracellular | H+ [extracellular] + Histidyl-Arginyl-Serine [extracellular] ⇌ H+ [cytosol] + Histidyl-Arginyl-Serine [cytosol] | several | - | SLC15A1 or SLC15A2 | -
HISASPt: Transport of HisAsp, Extracellular | H+ [extracellular] + Histidyl-Aspartate [extracellular] ⇌ H+ [cytosol] + Histidyl-Aspartate [cytosol] | several | - | SLC15A1 or SLC15A2 | -
HISCYSCYSt: Transport of HisCysCys, Extracellular | H+ [extracellular] + Histidyl-Cystyl-Cysteine [extracellular] ⇌ H+ [cytosol] + Histidyl-Cystyl-Cysteine [cytosol] | several | - | SLC15A1 or SLC15A2 | -
HISGLNALAt: Transport of HisGlnAla, Extracellular | H+ [extracellular] + Histidyl-Glutaminyl-Alanine [extracellular] ⇌ H+ [cytosol] + Histidyl-Glutaminyl-Alanine [cytosol] | several | - | SLC15A1 or SLC15A2 | -
HISGLUt: Transport of HisGlu, Extracellular | H+ [extracellular] + Histidyl-Glutamate [extracellular] ⇌ H+ [cytosol] + Histidyl-Glutamate [cytosol] | several | - | SLC15A1 or SLC15A2 | -
HISGLUGLNt: Transport of HisGluGln, Extracellular | H+ [extracellular] + Histidyl-Glutamyl-Glutamine [extracellular] ⇌ H+ [cytosol] + Histidyl-Glutamyl-Glutamine [cytosol] | several | - | SLC15A1 or SLC15A2 | -
HISGLYLYSt: Transport of HisGlyLys, Extracellular | H+ [extracellular] + Histidyl-Lysyl-Lysine [extracellular] ⇌ H+ [cytosol] + Histidyl-Lysyl-Lysine [cytosol] | several | - | SLC15A1 or SLC15A2 | -
HISHISLYSt: Transport of HisHisLys, Extracellular | H+ [extracellular] + Histidyl-Histidyl-Lysine [extracellular] ⇌ H+ [cytosol] + Histidyl-Histidyl-Lysine [cytosol] | several | - | SLC15A1 or SLC15A2 | -
HISLYSALAt: Transport of HisLysAla, Extracellular | H+ [extracellular] + Histidyl-Lysyl-Alanine [extracellular] ⇌ H+ [cytosol] + Histidyl-Lysyl-Alanine [cytosol] | several | - | SLC15A1 or SLC15A2 | -
HISLYSGLUt: Transport of HisLysGlu, Extracellular | H+ [extracellular] + Histidyl-Lysyl-Glutamate [extracellular] ⇌ H+ [cytosol] + Histidyl-Lysyl-Glutamate [cytosol] | several | - | SLC15A1 or SLC15A2 | -
HISLYSILEt: Transport of HisLysIle, Extracellular | H+ [extracellular] + Histidyl-Lysyl-Isoleucine [extracellular] ⇌ H+ [cytosol] + Histidyl-Lysyl-Isoleucine [cytosol] | several | - | SLC15A1 or SLC15A2 | -
HISLYSTHRt: Transport of HisLysThr, Extracellular | H+ [extracellular] + Histidyl-Lysyl-Threonine [extracellular] ⇌ H+ [cytosol] + Histidyl-Lysyl-Threonine [cytosol] | several | - | SLC15A1 or SLC15A2 | -
HISLYSVALt: Transport of HisLysVal, Extracellular | H+ [extracellular] + Histidyl-Lysyl-Valine [extracellular] ⇌ H+ [cytosol] + Histidyl-Lysyl-Valine [cytosol] | several | - | SLC15A1 or SLC15A2 | -
HISMETt: Transport of HisMet, Extracellular | H+ [extracellular] + Histidyl-Methionine [extracellular] ⇌ H+ [cytosol] + Histidyl-Methionine [cytosol] | several | - | SLC15A1 or SLC15A2 | -
HISMETGLNt: Transport of HisMetGln, Extracellular | H+ [extracellular] + Histidyl-Methionyl-Glutamine [extracellular] ⇌ H+ [cytosol] + Histidyl-Methionyl-Glutamine [cytosol] | several | - | SLC15A1 or SLC15A2 | -
HISPHEARGt: Transport of HisPheArg, Extracellular | H+ [extracellular] + Histidyl-Phenylalanyl-Arginine [extracellular] ⇌ H+ [cytosol] + Histidyl-Phenylalanyl-Arginine [cytosol] | several | - | SLC15A1 or SLC15A2 | -
HISPROLYSt: Transport of HisProLys, Extracellular | H+ [extracellular] + Histidyl-Prolyl-Lysine [extracellular] ⇌ H+ [cytosol] + Histidyl-Prolyl-Lysine [cytosol] | several | - | SLC15A1 or SLC15A2 | -
HISTRPHISt: Transport of HisTrpHis, Extracellular | H+ [extracellular] + Histidyl-Tryptophanyl-Histidine [extracellular] ⇌ H+ [cytosol] + Histidyl-Tryptophanyl-Histidine [cytosol] | several | - | SLC15A1 or SLC15A2 | -
ILEARGILEt: Transport of IleArgIle, Extracellular | H+ [extracellular] + Isoleucyl-Arginyl-Isoleucine [extracellular] ⇌ H+ [cytosol] + Isoleucyl-Arginyl-Isoleucine [cytosol] | several | - | SLC15A1 or SLC15A2 | -
ILEASNHISt: Transport of IleAsnHis, Extracellular | H+ [extracellular] + Isoleucyl-Asparaginyl-Histidine [extracellular] ⇌ H+ [cytosol] + Isoleucyl-Asparaginyl-Histidine [cytosol] | several | - | SLC15A1 or SLC15A2 | -
ILEASPt: Transport of IleAsp, Extracellular | H+ [extracellular] + Isolecyl-Aspartate [extracellular] ⇌ H+ [cytosol] + Isolecyl-Aspartate [cytosol] | several | - | SLC15A1 or SLC15A2 | -
ILEGLNGLUt: Transport of IleGlnGlu, Extracellular | H+ [extracellular] + Isolecyl-Glutaminyl-Glutamate [extracellular] ⇌ H+ [cytosol] + Isolecyl-Glutaminyl-Glutamate [cytosol] | several | - | SLC15A1 or SLC15A2 | -
ILEGLYARGt: Transport of IleGlyArg, Extracellular | H+ [extracellular] + Isolecyl-Glycyl-Arginine [extracellular] ⇌ H+ [cytosol] + Isolecyl-Glycyl-Arginine [cytosol] | several | - | SLC15A1 or SLC15A2 | -
ILEPROLYSt: Transport of IleProLys, Extracellular | H+ [extracellular] + Isolecyl-Prolyl-Lysine [extracellular] ⇌ H+ [cytosol] + Isolecyl-Prolyl-Lysine [cytosol] | several | - | SLC15A1 or SLC15A2 | -
ILESERARGt: Transport of IleSerArg, Extracellular | H+ [extracellular] + Isolecyl-Seryl-Arginine [extracellular] ⇌ H+ [cytosol] + Isolecyl-Seryl-Arginine [cytosol] | several | - | SLC15A1 or SLC15A2 | -
ILETRPTYRt: Transport of IleTrptyr, Extracellular | H+ [extracellular] + Isolecyl-Tryptophanyl-Tyrosine [extracellular] ⇌ H+ [cytosol] + Isolecyl-Tryptophanyl-Tyrosine [cytosol] | several | - | SLC15A1 or SLC15A2 | -
LEUALAARGt: Transport of LeuAlaArg, Extracellular | H+ [extracellular] + Leucyl-Alanyl-Arginine [extracellular] ⇌ H+ [cytosol] + Leucyl-Alanyl-Arginine [cytosol] | several | - | SLC15A1 or SLC15A2 | -
LEUASNASPt: Transport of LeuAsnAsp, Extracellular | H+ [extracellular] + Leucyl-Asparaginyl-Aspartate [extracellular] ⇌ H+ [cytosol] + Leucyl-Asparaginyl-Aspartate [cytosol] | several | - | SLC15A1 or SLC15A2 | -
LEUASPLYSt: Transport of LeuAspLys, Extracellular | H+ [extracellular] + Leucyl-Aspartyl-Lysine [extracellular] ⇌ H+ [cytosol] + Leucyl-Aspartyl-Lysine [cytosol] | several | - | SLC15A1 or SLC15A2 | -
LEULEUTRPt: Transport of LeuLeuTrp, Extracellular | H+ [extracellular] + Leucyl-Leucyl-Tryptophan [extracellular] ⇌ H+ [cytosol] + Leucyl-Leucyl-Tryptophan [cytosol] | several | - | SLC15A1 or SLC15A2 | -
LEUPROt: Transport of LeuPro, Extracellular | H+ [extracellular] + Leucyl-Proline [extracellular] ⇌ H+ [cytosol] + Leucyl-Proline [cytosol] | several | - | SLC15A1 or SLC15A2 | -
LEUPROARGt: Transport of LeuProArg, Extracellular | H+ [extracellular] + Leucyl-Prolyl-Arginine [extracellular] ⇌ H+ [cytosol] + Leucyl-Prolyl-Arginine [cytosol] | several | - | SLC15A1 or SLC15A2 | -
LEUSERTRPt: Transport of LeuSerTrp, Extracellular | H+ [extracellular] + Leucyl-Seryl-Tryptophan [extracellular] ⇌ H+ [cytosol] + Leucyl-Seryl-Tryptophan [cytosol] | several | - | SLC15A1 or SLC15A2 | -
LEUTRPt: Transport of LeuTrp, Extracellular | H+ [extracellular] + Leucyl-Tryptophan [extracellular] ⇌ H+ [cytosol] + Leucyl-Tryptophan [cytosol] | several | - | SLC15A1 or SLC15A2 | -
LEUTRPARGt: Transport of LeuTrpArg, Extracellular | H+ [extracellular] + Leucyl-Tryptophanyl-Arginine [extracellular] ⇌ H+ [cytosol] + Leucyl-Tryptophanyl-Arginine [cytosol] | several | - | SLC15A1 or SLC15A2 | -
LEUTYRTYRt: Transport of Leutyrtyr, Extracellular | H+ [extracellular] + Leucyl-Tyrosyl-Tyrosine [extracellular] ⇌ H+ [cytosol] + Leucyl-Tyrosyl-Tyrosine [cytosol] | several | - | SLC15A1 or SLC15A2 | -
LEUVALt: Transport of LeuVal, Extracellular | H+ [extracellular] + Leucyl-Valine [extracellular] ⇌ H+ [cytosol] + Leucyl-Valine [cytosol] | several | - | SLC15A1 or SLC15A2 | -
LYSARGLEUt: Transport of LysArgLeu, Extracellular | H+ [extracellular] + Lysyl-Arginyl-Leucine [extracellular] ⇌ H+ [cytosol] + Lysyl-Arginyl-Leucine [cytosol] | several | - | SLC15A1 or SLC15A2 | -
LYSCYSHISt: Transport of LysCysHis, Extracellular | H+ [extracellular] + Lysyl-Cysteinyl-Histidine [extracellular] ⇌ H+ [cytosol] + Lysyl-Cysteinyl-Histidine [cytosol] | several | - | SLC15A1 or SLC15A2 | -
LYSGLNPHEt: Transport of LysGlnPhe, Extracellular | H+ [extracellular] + Lysyl-Glutaminyl-Phenylalanine [extracellular] ⇌ H+ [cytosol] + Lysyl-Glutaminyl-Phenylalanine [cytosol] | several | - | SLC15A1 or SLC15A2 | -
LYSGLUGLUt: Transport of LysGluGlu, Extracellular | H+ [extracellular] + Lysyl-Glutamyl-Glutamate [extracellular] ⇌ H+ [cytosol] + Lysyl-Glutamyl-Glutamate [cytosol] | several | - | SLC15A1 or SLC15A2 | -
LYSLYSLYSt: Transport of LysLysLys, Extracellular | H+ [extracellular] + Lysyl-Lysyl-Lysine [extracellular] ⇌ H+ [cytosol] + Lysyl-Lysyl-Lysine [cytosol] | several | - | SLC15A1 or SLC15A2 | -
LYSPHEILEt: Transport of LysPheIle, Extracellular | H+ [extracellular] + Lysyl-Phenylalanyl-Isoleucine [extracellular] ⇌ H+ [cytosol] + Lysyl-Phenylalanyl-Isoleucine [cytosol] | several | - | SLC15A1 or SLC15A2 | -
LYSTRPARGt: Transport of LysTrpArg, Extracellular | H+ [extracellular] + Lysyl-Tryptophanyl-Arginine [extracellular] ⇌ H+ [cytosol] + Lysyl-Tryptophanyl-Arginine [cytosol] | several | - | SLC15A1 or SLC15A2 | -
LYSTYRILEt: Transport of LystyrIle, Extracellular | H+ [extracellular] + Lysyl-Tyrosyl-Isoleucine [extracellular] ⇌ H+ [cytosol] + Lysyl-Tyrosyl-Isoleucine [cytosol] | several | - | SLC15A1 or SLC15A2 | -
LYSVALPHEt: Transport of LysValPhe, Extracellular | H+ [extracellular] + Lysyl-Valyl-Phenylalanine [extracellular] ⇌ H+ [cytosol] + Lysyl-Valyl-Phenylalanine [cytosol] | several | - | SLC15A1 or SLC15A2 | -
LYSVALTRPt: Transport of LysValTrp, Extracellular | H+ [extracellular] + Lysyl-Valyl-Tryptophan [extracellular] ⇌ H+ [cytosol] + Lysyl-Valyl-Tryptophan [cytosol] | several | - | SLC15A1 or SLC15A2 | -
METARGLEUt: Transport of MetArgLeu, Extracellular | H+ [extracellular] + Methionyl-Arginyl-Leucine [extracellular] ⇌ H+ [cytosol] + Methionyl-Arginyl-Leucine [cytosol] | several | - | SLC15A1 or SLC15A2 | -
METASNTYRt: Transport of MetAsntyr, Extracellular | H+ [extracellular] + Methionyl-Asparaginyl-Tyrosine [extracellular] ⇌ H+ [cytosol] + Methionyl-Asparaginyl-Tyrosine [cytosol] | several | - | SLC15A1 or SLC15A2 | -
METGLNTYRt: Transport of MetGlntyr, Extracellular | H+ [extracellular] + Methionyl-Glutaminyl-Tyrosine [extracellular] ⇌ H+ [cytosol] + Methionyl-Glutaminyl-Tyrosine [cytosol] | several | - | SLC15A1 or SLC15A2 | -
METGLYARGt: Transport of MetGlyArg, Extracellular | H+ [extracellular] + Methionyl-Glycyl-Arginine [extracellular] ⇌ H+ [cytosol] + Methionyl-Glycyl-Arginine [cytosol] | several | - | SLC15A1 or SLC15A2 | -
METHISLYSt: Transport of MetHisLys, Extracellular | H+ [extracellular] + Methionyl-Histidyl-Lysine [extracellular] ⇌ H+ [cytosol] + Methionyl-Histidyl-Lysine [cytosol] | several | - | SLC15A1 or SLC15A2 | -
METMETILEt: Transport of MetMetIle, Extracellular | H+ [extracellular] + Methionyl-Methionyl-Isoleucine [extracellular] ⇌ H+ [cytosol] + Methionyl-Methionyl-Isoleucine [cytosol] | several | - | SLC15A1 or SLC15A2 | -
METPHEARGt: Transport of MetPheArg, Extracellular | H+ [extracellular] + Methionyl-Phenylalanyl-Arginine [extracellular] ⇌ H+ [cytosol] + Methionyl-Phenylalanyl-Arginine [cytosol] | several | - | SLC15A1 or SLC15A2 | -
METTRPPHEt: Transport of MetTrpPhe, Extracellular | H+ [extracellular] + Methionyl-Tryptophanyl-Phenylalanine [extracellular] ⇌ H+ [cytosol] + Methionyl-Tryptophanyl-Phenylalanine [cytosol] | several | - | SLC15A1 or SLC15A2 | -
PHEASNMETt: Transport of PheAsnMet, Extracellular | H+ [extracellular] + Phenylalanyl-Asparaginyl-Methionine [extracellular] ⇌ H+ [cytosol] + Phenylalanyl-Asparaginyl-Methionine [cytosol] | several | - | SLC15A1 or SLC15A2 | -
PHEASPt: Transport of PheAsp, Extracellular | H+ [extracellular] + Phenylalanyl-Aspartate [extracellular] ⇌ H+ [cytosol] + Phenylalanyl-Aspartate [cytosol] | several | - | SLC15A1 or SLC15A2 | -
PHEGLNPHEt: Transport of PheGlnPhe, Extracellular | H+ [extracellular] + Phenylalanyl-Glutaminyl-Phenylalanine [extracellular] ⇌ H+ [cytosol] + Phenylalanyl-Glutaminyl-Phenylalanine [cytosol] | several | - | SLC15A1 or SLC15A2 | -
PHELEUt: Transport of PheLeu, Extracellular | H+ [extracellular] + Phenylalanyl-Leucine [extracellular] ⇌ H+ [cytosol] + Phenylalanyl-Leucine [cytosol] | several | - | SLC15A1 or SLC15A2 | -
PHELEUASPt: Transport of PheLeuAsp, Extracellular | H+ [extracellular] + Phenylalanyl-Leucyl-Aspartate [extracellular] ⇌ H+ [cytosol] + Phenylalanyl-Leucyl-Aspartate [cytosol] | several | - | SLC15A1 or SLC15A2 | -
PHELEUHISt: Transport of PheLeuHis, Extracellular | H+ [extracellular] + Phenylalanyl-Leucyl-Histidine [extracellular] ⇌ H+ [cytosol] + Phenylalanyl-Leucyl-Histidine [cytosol] | several | - | SLC15A1 or SLC15A2 | -
PHELYSALAt: Transport of PheLysAla, Extracellular | H+ [extracellular] + Phenylalanyl-Lysyl-Alanine [extracellular] ⇌ H+ [cytosol] + Phenylalanyl-Lysyl-Alanine [cytosol] | several | - | SLC15A1 or SLC15A2 | -
PHELYSPROt: Transport of PheLysPro, Extracellular | H+ [extracellular] + Phenylalanyl-Lysyl-Proline [extracellular] ⇌ H+ [cytosol] + Phenylalanyl-Lysyl-Proline [cytosol] | several | - | SLC15A1 or SLC15A2 | -
PHEPHEt: Transport of PhePhe, Extracellular | H+ [extracellular] + Phenylalanyl-Phenylalanine [extracellular] ⇌ H+ [cytosol] + Phenylalanyl-Phenylalanine [cytosol] | several | - | SLC15A1 or SLC15A2 | -
PHEPHEASNt: Transport of PhePheAsn, Extracellular | H+ [extracellular] + Phenylalanyl-Phenylalaninyl-Asparagine [extracellular] ⇌ H+ [cytosol] + Phenylalanyl-Phenylalaninyl-Asparagine [cytosol] | several | - | SLC15A1 or SLC15A2 | -
PHEPHETHRt: Transport of PhePheThr, Extracellular | H+ [extracellular] + Phenylalanyl-Phenylalaninyl-Threonine [extracellular] ⇌ H+ [cytosol] + Phenylalanyl-Phenylalaninyl-Threonine [cytosol] | several | - | SLC15A1 or SLC15A2 | -
PHEPROARGt: Transport of PheProArg, Extracellular | H+ [extracellular] + Phenylalanyl-Prolyl-Arginine [extracellular] ⇌ H+ [cytosol] + Phenylalanyl-Prolyl-Arginine [cytosol] | several | - | SLC15A1 or SLC15A2 | -
PHESERTRPt: Transport of PheSerTrp, Extracellular | H+ [extracellular] + Phenylalanyl-Seryl-Tryptophan [extracellular] ⇌ H+ [cytosol] + Phenylalanyl-Seryl-Tryptophan [cytosol] | several | - | SLC15A1 or SLC15A2 | -
PHETHRLYSt: Transport of PheThrLys, Extracellular | H+ [extracellular] + Phenylalanyl-Threonyl-Lysine [extracellular] ⇌ H+ [cytosol] + Phenylalanyl-Threonyl-Lysine [cytosol] | several | - | SLC15A1 or SLC15A2 | -
PHETRPLEUt: Transport of PheTrpLeu, Extracellular | H+ [extracellular] + Phenylalanyl-Tryptophanyl-Leucine [extracellular] ⇌ H+ [cytosol] + Phenylalanyl-Tryptophanyl-Leucine [cytosol] | several | - | SLC15A1 or SLC15A2 | -
PHETYRt: Transport of Phetyr, Extracellular | H+ [extracellular] + Phenylalanyl-Tyrosine [extracellular] ⇌ H+ [cytosol] + Phenylalanyl-Tyrosine [cytosol] | several | - | SLC15A1 or SLC15A2 | -
PHETYRGLNt: Transport of PhetyrGln, Extracellular | H+ [extracellular] + Phenylalanyl-Tyrosinyl-Glutamine [extracellular] ⇌ H+ [cytosol] + Phenylalanyl-Tyrosinyl-Glutamine [cytosol] | several | - | SLC15A1 or SLC15A2 | -
PHETYRLYSt: Transport of PhetyrLys, Extracellular | H+ [extracellular] + Phenylalanyl-Tyrosinyl-Lysine [extracellular] ⇌ H+ [cytosol] + Phenylalanyl-Tyrosinyl-Lysine [cytosol] | several | - | SLC15A1 or SLC15A2 | -
PROARGASPt: Transport of ProArgAsp, Extracellular | H+ [extracellular] + Prolyl-Arginyl-Aspartate [extracellular] ⇌ H+ [cytosol] + Prolyl-Arginyl-Aspartate [cytosol] | several | - | SLC15A1 or SLC15A2 | -
PROARGCYSt: Transport of ProArgCys, Extracellular | H+ [extracellular] + Prolyl-Arginyl-Cysteine [extracellular] ⇌ H+ [cytosol] + Prolyl-Arginyl-Cysteine [cytosol] | several | - | SLC15A1 or SLC15A2 | -
PROASNCYSt: Transport of ProAsnCys, Extracellular | H+ [extracellular] + Prolyl-Asparaginyl-Cysteine [extracellular] ⇌ H+ [cytosol] + Prolyl-Asparaginyl-Cysteine [cytosol] | several | - | SLC15A1 or SLC15A2 | -
PROCYSt: Transport of ProCys, Extracellular | H+ [extracellular] + Prolyl-Cysteine [extracellular] ⇌ H+ [cytosol] + Prolyl-Cysteine [cytosol] | several | - | SLC15A1 or SLC15A2 | -